Protein lipoylation via exogenous pathway in Spiroplasma corruscae

Class: Protein modification. Proteins placed by automatic annotation (unreviewed entries).

Sub-pathway: protein N(6)-(lipoyl)lysine from lipoate
Step 1 of 2: lipoate--protein ligase (EC 6.3.1.20). Genes: lplA (SCORR_v1c04300, A0A222EPK4)
  L-lysyl-[lipoyl-carrier protein] + (R)-lipoate + ATP = N(6)-[(R)-lipoyl]-L-lysyl-[lipoyl-carrier protein] + AMP + diphosphate + H(+) [RHEA:49288]
